MapMan bin: RNA biosynthesis > RNA polymerase II-dependent transcription > transcription co-activation > SAGA complex
Species: Avicennia marina
Database: MapMan bin assignment (PLAZA 5.0)
Identifier: 15.3.4.3
Parent bin: RNA biosynthesis > RNA polymerase II-dependent transcription > transcription co-activation
Child terms with annotated genes: RNA biosynthesis > RNA polymerase II-dependent transcription > transcription co-activation > SAGA complex > HAT histone acetyltransferase module (9); RNA biosynthesis > RNA polymerase II-dependent transcription > transcription co-activation > SAGA complex > DUB histone deubiquitinating module (5); RNA biosynthesis > RNA polymerase II-dependent transcription > transcription co-activation > SAGA complex > SPT recruitment module (13); RNA biosynthesis > RNA polymerase II-dependent transcription > transcription co-activation > SAGA complex > component CHR5 (1)

RNA biosynthesis > RNA polymerase II-dependent transcription > transcription co-activation > SAGA complex > HAT histone acetyltransferase module (9):
- MSTRG.13110
- MSTRG.14096
- MSTRG.17471
- MSTRG.19487
- MSTRG.24047
- MSTRG.26448
- MSTRG.27575
- MSTRG.3136
- MSTRG.9062

RNA biosynthesis > RNA polymerase II-dependent transcription > transcription co-activation > SAGA complex > DUB histone deubiquitinating module (5):
MSTRG.10034 MSTRG.10651 MSTRG.13963 MSTRG.15568 MSTRG.7999

RNA biosynthesis > RNA polymerase II-dependent transcription > transcription co-activation > SAGA complex > SPT recruitment module (13):
MSTRG.23687, MSTRG.11214, MSTRG.2713, MSTRG.21673, MSTRG.5329, MSTRG.4655, MSTRG.9386, MSTRG.22833, MSTRG.2832, MSTRG.16613, MSTRG.20209, MSTRG.16690, MSTRG.22534

RNA biosynthesis > RNA polymerase II-dependent transcription > transcription co-activation > SAGA complex > component CHR5 (1):
- MSTRG.17627
